ecModel_batch_improved (Yeast-Species-GEMs, ec_Schizosaccharomyces_pombe_GEM): Reactions with no subsystem (part 19 of 19)
Organism: Schizosaccharomyces pombe
3791 reactions and 848 genes.

3648. acid phosphatase / phosphotransferase
   H2O + O(4)-phospho-L-tyrosine => L-tyrosine + phosphate  (cytoplasm)
   Note: NOTES: added after the Biolog update (PR #149); rhea:30863;O(4)-phospho-L-tyrosine_P Source

3649. Tripolyphosphate transport in via proton symport
   H+ [extracellular] + triphosphate [extracellular] => H+ [cytoplasm] + triphosphate [cytoplasm]
   Note: NOTES: added after the Biolog update (PR #149); seed:rxn05717;triphosphate_P Source

3650. Tripolyphosphate transport in via proton symport (reversible)
   H+ [cytoplasm] + triphosphate [cytoplasm] => H+ [extracellular] + triphosphate [extracellular]
   Note: NOTES: added after the Biolog update (PR #149); seed:rxn05717;triphosphate_P Source

3651. Triphosphate phosphohydrolase (arm)
   H2O + triphosphate => pmet_r_4403  (cytoplasm)
   Genes: PPX1_SCHPO or PPN1_SCHPO

3652. alkaline phosphatase, EC 3.1.3.-
   H2O + cytidine 2'-phosphate => cytidine + phosphate  (cytoplasm)
   Note: NOTES: added after the Biolog update (PR #149); rhea:37351;cytidine 2'-phosphate_P Source

3653. Cytidine- 2'- Monophosphate transport in via proton symport
   H+ [extracellular] + cytidine 2'-phosphate [extracellular] => H+ [cytoplasm] + cytidine 2'-phosphate [cytoplasm]
   Note: NOTES: added after the Biolog update (PR #149); seed:rxn05724;cytidine 2'-phosphate_P Source

3654. Cytidine- 2'- Monophosphate transport in via proton symport (reversible)
   H+ [cytoplasm] + cytidine 2'-phosphate [cytoplasm] => H+ [extracellular] + cytidine 2'-phosphate [extracellular]
   Note: NOTES: added after the Biolog update (PR #149); seed:rxn05724;cytidine 2'-phosphate_P Source

3655. cyclic phosphodiesterase, EC 3.1.4.37
   H2O + 2',3'-cyclic UMP => H+ + uridine 2'-phosphate  (cytoplasm)
   Note: NOTES: added after the Biolog update (PR #149); rhea:37239;2',3'-cyclic UMP_P Source

3656. 2',3'-Cyclic UMP transport in via proton symport
   H+ [extracellular] + 2',3'-cyclic UMP [extracellular] => H+ [cytoplasm] + 2',3'-cyclic UMP [cytoplasm]
   Note: NOTES: added after the Biolog update (PR #149); seed:rxn11402;2',3'-cyclic UMP_P Source

3657. 2',3'-Cyclic UMP transport in via proton symport (reversible)
   H+ [cytoplasm] + 2',3'-cyclic UMP [cytoplasm] => H+ [extracellular] + 2',3'-cyclic UMP [extracellular]
   Note: NOTES: added after the Biolog update (PR #149); seed:rxn11402;2',3'-cyclic UMP_P Source

3658. 3-Sulfino-L-alanine 4-carboxy-lyase, EC 3.13.1.-
   H2O + 3-sulfino-L-alanine => L-alanine + sulphite  (cytoplasm)
   Note: NOTES: added after the Biolog update (PR #149); rhea:28278;3-sulfino-L-alanine_S Source

3659. 3-Sulfino-L-alanine transport via proton antiport
   H+ [extracellular] + 3-sulfino-L-alanine [extracellular] => H+ [cytoplasm] + 3-sulfino-L-alanine [cytoplasm]
   Note: NOTES: added after the Biolog update (PR #149); seed:rxn12567;3-sulfino-L-alanine_S Source

3660. 3-Sulfino-L-alanine transport via proton antiport (reversible)
   H+ [cytoplasm] + 3-sulfino-L-alanine [cytoplasm] => H+ [extracellular] + 3-sulfino-L-alanine [extracellular]
   Note: NOTES: added after the Biolog update (PR #149); seed:rxn12567;3-sulfino-L-alanine_S Source

3661. adenosine 3'-phosphate phosphohydrolase, EC 3.1.3.6
   H2O + 3'-AMP => adenosine + phosphate  (cytoplasm)
   Note: NOTES: added after the Biolog update (PR #149); rhea:27898;3'-AMP_P Source

3662. 3AMP transport via diffusion (extracellular to periplasm)
   3'-AMP [extracellular] => 3'-AMP [cytoplasm]
   Note: NOTES: added after the Biolog update (PR #149); seed:rxn07973;3'-AMP_P Source

3663. 3AMP transport via diffusion (extracellular to periplasm) (reversible)
   3'-AMP [cytoplasm] => 3'-AMP [extracellular]
   Note: NOTES: added after the Biolog update (PR #149); seed:rxn07973;3'-AMP_P Source

3664. alpha-glucosidase, EC 3.2.1.20
   H2O + 6-O-alpha-D-glucopyranosyl-D-fructofuranose => D-fructose + D-glucose  (cytoplasm)
   Note: NOTES: added after the Biolog update (PR #149); sabiork:11700;6-O-alpha-D-glucopyranosyl-D-fructofuranose_C Source

3665. Palatinose transport in via proton symport
   H+ [extracellular] + 6-O-alpha-D-glucopyranosyl-D-fructofuranose [extracellular] => H+ [cytoplasm] + 6-O-alpha-D-glucopyranosyl-D-fructofuranose [cytoplasm]
   Note: NOTES: added after the Biolog update (PR #149); seed:rxn05629;6-O-alpha-D-glucopyranosyl-D-fructofuranose_C Source

3666. Palatinose transport in via proton symport (reversible)
   H+ [cytoplasm] + 6-O-alpha-D-glucopyranosyl-D-fructofuranose [cytoplasm] => H+ [extracellular] + 6-O-alpha-D-glucopyranosyl-D-fructofuranose [extracellular]
   Note: NOTES: added after the Biolog update (PR #149); seed:rxn05629;6-O-alpha-D-glucopyranosyl-D-fructofuranose_C Source

3667. 5-Dehydro-D-gluconate transport via proton symport
   H+ [extracellular] + 5-dehydro-D-gluconate [extracellular] => H+ [cytoplasm] + 5-dehydro-D-gluconate [cytoplasm]
   Note: NOTES: added after the Biolog update (PR #149); rhea:28819;5-dehydro-D-gluconate_C Source

3668. 5-Dehydro-D-gluconate transport via proton symport (reversible)
   H+ [cytoplasm] + 5-dehydro-D-gluconate [cytoplasm] => H+ [extracellular] + 5-dehydro-D-gluconate [extracellular]
   Note: NOTES: added after the Biolog update (PR #149); rhea:28819;5-dehydro-D-gluconate_C Source

3669. dipeptidase, EC 3.4.13.18
   H2O + Ala-Asp => L-aspartate + L-alanine  (vacuole)
   Note: NOTES: added after the Biolog update (PR #149); rhea:37267;Ala-Asp_N Source

3670. ala-L-asp-L transport via proton symport
   H+ [extracellular] + Ala-Asp [extracellular] => H+ [cytoplasm] + Ala-Asp [cytoplasm]
   Genes: YC7A_SCHPO or YGDF_SCHPO or PTR2_SCHPO
   Note: NOTES: added after the Biolog update (PR #149); seed:rxn12628;Ala-Asp_N Source

3671. ala-L-asp-L transport via proton symport
   H+ [cytoplasm] + Ala-Asp [cytoplasm] => H+ [vacuole] + Ala-Asp [vacuole]
   Note: NOTES: added after the Biolog update (PR #149); seed:rxn12628;Ala-Asp_N Source

3672. ala-L-asp-L transport via proton symport (reversible)
   H+ [vacuole] + Ala-Asp [vacuole] => H+ [cytoplasm] + Ala-Asp [cytoplasm]
   Note: NOTES: added after the Biolog update (PR #149); seed:rxn12628;Ala-Asp_N Source

3673. ala-L-asp-L transport via proton symport (reversible)
   H+ [cytoplasm] + Ala-Asp [cytoplasm] => H+ [extracellular] + Ala-Asp [extracellular]
   Genes: YC7A_SCHPO or YGDF_SCHPO or PTR2_SCHPO
   Note: NOTES: added after the Biolog update (PR #149); seed:rxn12628;Ala-Asp_N Source

3674. cyclic phosphodiesterase, EC 3.1.4.37
   H2O + 2',3'-cyclic CMP => H+ + cytidine 2'-phosphate  (cytoplasm)
   Note: NOTES: added after the Biolog update (PR #149); rhea:41956;cytidine 2'-phosphate_P Source

3675. 2',3'-Cyclic CMP transport in via proton symport
   H+ [extracellular] + 2',3'-cyclic CMP [extracellular] => H+ [cytoplasm] + 2',3'-cyclic CMP [cytoplasm]
   Note: NOTES: added after the Biolog update (PR #149); seed:rxn11401;2',3'-cyclic CMP_P Source

3676. 2',3'-Cyclic CMP transport in via proton symport (reversible)
   H+ [cytoplasm] + 2',3'-cyclic CMP [cytoplasm] => H+ [extracellular] + 2',3'-cyclic CMP [extracellular]
   Note: NOTES: added after the Biolog update (PR #149); seed:rxn11401;2',3'-cyclic CMP_P Source

3677. ATP:D-tagatose 6-phosphotransferase, EC 2.7.1.101
   ATP + D-tagatose => ADP + H+ + D-tagatofuranose 6-phosphate  (cytoplasm)
   Note: NOTES: added after the Biolog update (PR #149); seed:rxn02094;D-tagatose_C Source

3678. D-tagatose uptake via diffusion
   D-tagatose [extracellular] => D-tagatose [cytoplasm]
   Genes: GHT8_SCHPO or GHT6_SCHPO or GHT2_SCHPO or GHT8_SCHPO or GHT7_SCHPO or GHT3_SCHPO or GHT3_SCHPO or GHT1_SCHPO
   Note: NOTES: added after the Biolog update (PR #149); bigg:TAGAT_Dt;D-tagatose_C Source

3679. D-tagatose uptake via diffusion (reversible)
   D-tagatose [cytoplasm] => D-tagatose [extracellular]
   Genes: GHT8_SCHPO or GHT6_SCHPO or GHT2_SCHPO or GHT8_SCHPO or GHT7_SCHPO or GHT3_SCHPO or GHT3_SCHPO or GHT1_SCHPO
   Note: NOTES: added after the Biolog update (PR #149); bigg:TAGAT_Dt;D-tagatose_C Source

3680. Ala-Gln transport via proton symport
   H+ [extracellular] + Ala-Gln [extracellular] => H+ [cytoplasm] + Ala-Gln [cytoplasm]
   Genes: YC7A_SCHPO or YGDF_SCHPO or PTR2_SCHPO
   Note: NOTES: added after the Biolog update (PR #149); seed:rxn12568;Ala-Gln_N Source

3681. Ala-Gln transport via proton symport
   H+ [cytoplasm] + Ala-Gln [cytoplasm] => H+ [vacuole] + Ala-Gln [vacuole]
   Note: NOTES: added after the Biolog update (PR #149); seed:rxn12568;Ala-Gln_N Source

3682. cytosol nonspecific dipeptidase, EC 3.4.13.18
   H2O + Ala-Gln => L-glutamine + L-alanine  (vacuole)
   Note: NOTES: added after the Biolog update (PR #149); rhea:37275;Ala-Gln_N Source

3683. Ala-Gln transport via proton symport (reversible)
   H+ [vacuole] + Ala-Gln [vacuole] => H+ [cytoplasm] + Ala-Gln [cytoplasm]
   Note: NOTES: added after the Biolog update (PR #149); seed:rxn12568;Ala-Gln_N Source

3684. Ala-Gln transport via proton symport (reversible)
   H+ [cytoplasm] + Ala-Gln [cytoplasm] => H+ [extracellular] + Ala-Gln [extracellular]
   Genes: YC7A_SCHPO or YGDF_SCHPO or PTR2_SCHPO
   Note: NOTES: added after the Biolog update (PR #149); seed:rxn12568;Ala-Gln_N Source

3685. L-alanyl-L-glutamate transport in via proton symport
   H+ [cytoplasm] + Ala-Glu [cytoplasm] => H+ [vacuole] + Ala-Glu [vacuole]
   Note: NOTES: added after the Biolog update (PR #149); rhea:35131;Ala-Glu_N Source

3686. L-alanyl-gamma-L-glutamate peptidase, EC 3.4.13.18
   H2O + Ala-Glu => L-glutamate + L-alanine  (vacuole)
   Note: NOTES: added after the Biolog update (PR #149); rhea:29335;Ala-Glu_N Source

3687. L-alanyl-L-glutamate transport in via proton symport (reversible)
   H+ [vacuole] + Ala-Glu [vacuole] => H+ [cytoplasm] + Ala-Glu [cytoplasm]
   Note: NOTES: added after the Biolog update (PR #149); rhea:35131;Ala-Glu_N Source

3688. L-alanyl-L-glutamate transport in via proton symport (reversible)
   H+ [cytoplasm] + Ala-Glu [cytoplasm] => H+ [extracellular] + Ala-Glu [extracellular]
   Genes: YC7A_SCHPO or YGDF_SCHPO or PTR2_SCHPO
   Note: NOTES: added after the Biolog update (PR #149); rhea:35131;Ala-Glu_N Source

3689. L-alanyl-L-glutamate transport in via proton symport
   H+ [extracellular] + Ala-Glu [extracellular] => H+ [cytoplasm] + Ala-Glu [cytoplasm]
   Genes: YC7A_SCHPO or YGDF_SCHPO or PTR2_SCHPO
   Note: NOTES: added after the Biolog update (PR #149); rhea:35131;Ala-Glu_N Source

3690. Ala-Thr transport via proton symport
   H+ [cytoplasm] + Ala-Thr [cytoplasm] => H+ [vacuole] + Ala-Thr [vacuole]
   Note: NOTES: added after the Biolog update (PR #149); Ala-Thr_N Source

3691. Cytosol non-specific dipeptidase, EC 3.4.13.18
   H2O + Ala-Thr => L-alanine + L-threonine  (vacuole)
   Note: NOTES: added after the Biolog update (PR #149); rhea:37299;Ala-Thr_N Source

3692. Ala-Thr transport via proton symport (reversible)
   H+ [vacuole] + Ala-Thr [vacuole] => H+ [cytoplasm] + Ala-Thr [cytoplasm]
   Note: NOTES: added after the Biolog update (PR #149); Ala-Thr_N Source

3693. Ala-Thr transport via proton symport (extracellular to cytosol) (reversible)
   H+ [cytoplasm] + Ala-Thr [cytoplasm] => H+ [extracellular] + Ala-Thr [extracellular]
   Genes: YC7A_SCHPO or YGDF_SCHPO or PTR2_SCHPO
   Note: NOTES: added after the Biolog update (PR #149); Ala-Thr_N Source

3694. Ala-Thr transport via proton symport (extracellular to cytosol)
   H+ [extracellular] + Ala-Thr [extracellular] => H+ [cytoplasm] + Ala-Thr [cytoplasm]
   Genes: YC7A_SCHPO or YGDF_SCHPO or PTR2_SCHPO
   Note: NOTES: added after the Biolog update (PR #149); Ala-Thr_N Source

3695. Gly-Asn transport via proton symport (extracellular to cytosol)
   H+ [extracellular] + Gly-Asn [extracellular] => H+ [cytoplasm] + Gly-Asn [cytoplasm]
   Genes: YC7A_SCHPO or YGDF_SCHPO or PTR2_SCHPO
   Note: NOTES: added after the Biolog update (PR #149); Gly-Asn_N Source

3696. Gly-Asn transport via proton symport
   H+ [cytoplasm] + Gly-Asn [cytoplasm] => H+ [vacuole] + Gly-Asn [vacuole]
   Note: NOTES: added after the Biolog update (PR #149); Gly-Asn_N Source

3697. Cytosol non-specific dipeptidase, EC 3.4.13.18
   H2O + Gly-Asn => L-asparagine + L-glycine  (vacuole)
   Note: NOTES: added after the Biolog update (PR #149); rhea:37307;Gly-Asn_N Source

3698. Gly-Asn transport via proton symport (reversible)
   H+ [vacuole] + Gly-Asn [vacuole] => H+ [cytoplasm] + Gly-Asn [cytoplasm]
   Note: NOTES: added after the Biolog update (PR #149); Gly-Asn_N Source

3699. Gly-Asn transport via proton symport (extracellular to cytosol) (reversible)
   H+ [cytoplasm] + Gly-Asn [cytoplasm] => H+ [extracellular] + Gly-Asn [extracellular]
   Genes: YC7A_SCHPO or YGDF_SCHPO or PTR2_SCHPO
   Note: NOTES: added after the Biolog update (PR #149); Gly-Asn_N Source

3700. glycerol 1-phosphate transport
   glycerol 1-phosphate [extracellular] => glycerol 1-phosphate [cytoplasm]
   Note: NOTES: added after the Biolog update (PR #149); glycerol 1-phosphate_P Source

3701. glycerol 1-phosphate transport (reversible)
   glycerol 1-phosphate [cytoplasm] => glycerol 1-phosphate [extracellular]
   Note: NOTES: added after the Biolog update (PR #149); glycerol 1-phosphate_P Source

3702. L-cysteate bisulfite-lyase (deaminating), EC 4.4.1.25
   H2O + L-cysteate => ammonium + pyruvate + sulphite  (cytoplasm)
   Note: NOTES: added after the Biolog update (PR #149); rhea:13441;L-cysteate_S Source

3703. cyclic phosphodiesterase, EC 3.1.4.37
   H2O + 2',3'-cyclic GMP => H+ + guanosine 2'-monophosphate  (cytoplasm)
   Note: NOTES: added after the Biolog update (PR #149); rhea:37211;guanosine 2'-monophosphate_P Source

3704. deoxynucleotide 3'-phosphatase, EC 3.1.3.34
   H2O + thymidine 3'-monophosphate => phosphate + thymidine  (cytoplasm)
   Note: NOTES: added after the Biolog update (PR #149); rhea:37247;thymidine 3'-monophosphate_P Source

3705. Cytosol non-specific dipeptidase, EC 3.4.13.18
   H2O + Ala-His => L-histidine + L-alanine  (vacuole)
   Note: NOTES: added after the Biolog update (PR #149); rhea:37283;Ala-His_N Source

3706. Cytosol non-specific dipeptidase, EC 3.4.13.18
   H2O + Gly-Gln => L-glutamine + L-glycine  (vacuole)
   Note: NOTES: added after the Biolog update (PR #149); rhea:37315;Gly-Gln_N Source

3707. L-Cysteate transport via proton symport
   H+ [extracellular] + L-cysteate [extracellular] => H+ [cytoplasm] + L-cysteate [cytoplasm]
   Note: NOTES: added after the Biolog update (PR #149); seed:rxn12602;L-cysteate_S Source

3708. L-Cysteate transport via proton symport (reversible)
   H+ [cytoplasm] + L-cysteate [cytoplasm] => H+ [extracellular] + L-cysteate [extracellular]
   Note: NOTES: added after the Biolog update (PR #149); seed:rxn12602;L-cysteate_S Source

3709. 2-Hydroxyethanesulfonate transport via proton symport
   H+ [extracellular] + 2-hydroxyethane-1-sulfonate [extracellular] => H+ [cytoplasm] + 2-hydroxyethane-1-sulfonate [cytoplasm]
   Note: NOTES: added after the Biolog update (PR #149); seed:rxn12535;2-hydroxyethane-1-sulfonate_S Source

3710. 2-Hydroxyethanesulfonate transport via proton symport (reversible)
   H+ [cytoplasm] + 2-hydroxyethane-1-sulfonate [cytoplasm] => H+ [extracellular] + 2-hydroxyethane-1-sulfonate [extracellular]
   Note: NOTES: added after the Biolog update (PR #149); seed:rxn12535;2-hydroxyethane-1-sulfonate_S Source

3711. Gly-Gln transport via proton symport
   H+ [extracellular] + Gly-Gln [extracellular] => H+ [cytoplasm] + Gly-Gln [cytoplasm]
   Genes: YC7A_SCHPO or YGDF_SCHPO or PTR2_SCHPO
   Note: NOTES: added after the Biolog update (PR #149); seed:rxn12555;Gly-Gln_N Source

3712. Gly-Gln transport via proton symport
   H+ [cytoplasm] + Gly-Gln [cytoplasm] => H+ [vacuole] + Gly-Gln [vacuole]
   Note: NOTES: added after the Biolog update (PR #149); seed:rxn12555;Gly-Gln_N Source

3713. Gly-Gln transport via proton symport (reversible)
   H+ [vacuole] + Gly-Gln [vacuole] => H+ [cytoplasm] + Gly-Gln [cytoplasm]
   Note: NOTES: added after the Biolog update (PR #149); seed:rxn12555;Gly-Gln_N Source

3714. Gly-Gln transport via proton symport (reversible)
   H+ [cytoplasm] + Gly-Gln [cytoplasm] => H+ [extracellular] + Gly-Gln [extracellular]
   Genes: YC7A_SCHPO or YGDF_SCHPO or PTR2_SCHPO
   Note: NOTES: added after the Biolog update (PR #149); seed:rxn12555;Gly-Gln_N Source

3715. Phosphotyrosine transport via proton symport
   H+ [extracellular] + O(4)-phospho-L-tyrosine [extracellular] => H+ [cytoplasm] + O(4)-phospho-L-tyrosine [cytoplasm]
   Note: NOTES: added after the Biolog update (PR #149); seed:rxn12580;O(4)-phospho-L-tyrosine_P Source

3716. Phosphotyrosine transport via proton symport (reversible)
   H+ [cytoplasm] + O(4)-phospho-L-tyrosine [cytoplasm] => H+ [extracellular] + O(4)-phospho-L-tyrosine [extracellular]
   Note: NOTES: added after the Biolog update (PR #149); seed:rxn12580;O(4)-phospho-L-tyrosine_P Source

3717. Ala-His transport via proton symport
   H+ [extracellular] + Ala-His [extracellular] => H+ [cytoplasm] + Ala-His [cytoplasm]
   Genes: YC7A_SCHPO or YGDF_SCHPO or PTR2_SCHPO
   Note: NOTES: added after the Biolog update (PR #149); seed:rxn12594;Ala-His_N Source

3718. Ala-His transport via proton symport
   H+ [cytoplasm] + Ala-His [cytoplasm] => H+ [vacuole] + Ala-His [vacuole]
   Note: NOTES: added after the Biolog update (PR #149); seed:rxn12594;Ala-His_N Source

3719. Ala-His transport via proton symport (reversible)
   H+ [vacuole] + Ala-His [vacuole] => H+ [cytoplasm] + Ala-His [cytoplasm]
   Note: NOTES: added after the Biolog update (PR #149); seed:rxn12594;Ala-His_N Source

3720. Ala-His transport via proton symport (reversible)
   H+ [cytoplasm] + Ala-His [cytoplasm] => H+ [extracellular] + Ala-His [extracellular]
   Genes: YC7A_SCHPO or YGDF_SCHPO or PTR2_SCHPO
   Note: NOTES: added after the Biolog update (PR #149); seed:rxn12594;Ala-His_N Source

3721. thymidine 3-monophosphate transport
   thymidine 3'-monophosphate [extracellular] => thymidine 3'-monophosphate [cytoplasm]
   Note: NOTES: added after the Biolog update (PR #149); thymidine 3'-monophosphate_P Source

3722. thymidine 3-monophosphate transport (reversible)
   thymidine 3'-monophosphate [cytoplasm] => thymidine 3'-monophosphate [extracellular]
   Note: NOTES: added after the Biolog update (PR #149); thymidine 3'-monophosphate_P Source

3723. thymidine 5-monophosphate transport
   thymidine 5'-monophosphate [extracellular] => thymidine 5'-monophosphate [cytoplasm]
   Note: NOTES: added after the Biolog update (PR #149); thymidine 5'-monophosphate_P Source

3724. nucleotide-specific phosphatase (thymidine 5'-monophosphate)
   H2O + thymidine 5'-monophosphate => phosphate + thymidine  (cytoplasm)
   Note: NOTES: added after the Biolog update (PR #149); thymidine 5'-monophosphate_P Source

3725. thymidine 5-monophosphate transport (reversible)
   thymidine 5'-monophosphate [cytoplasm] => thymidine 5'-monophosphate [extracellular]
   Note: NOTES: added after the Biolog update (PR #149); thymidine 5'-monophosphate_P Source

3726. Gly-Glu transport via proton symport (extracellular to cytosol)
   H+ [extracellular] + Gly-Glu [extracellular] => H+ [cytoplasm] + Gly-Glu [cytoplasm]
   Genes: YC7A_SCHPO or YGDF_SCHPO or PTR2_SCHPO
   Note: NOTES: added after the Biolog update (PR #149); Gly-Glu_N Source

3727. Gly-Glu transport via proton symport (cytosol to vacuole)
   H+ [cytoplasm] + Gly-Glu [cytoplasm] => H+ [vacuole] + Gly-Glu [vacuole]
   Note: NOTES: added after the Biolog update (PR #149); Gly-Glu_N Source

3728. cytosol nonspecific dipeptidase, EC 3.4.13.18
   H2O + Gly-Glu => L-glutamate + L-glycine  (vacuole)
   Note: NOTES: added after the Biolog update (PR #149); rhea:36463;Gly-Glu_N Source

3729. Gly-Glu transport via proton symport (cytosol to vacuole) (reversible)
   H+ [vacuole] + Gly-Glu [vacuole] => H+ [cytoplasm] + Gly-Glu [cytoplasm]
   Note: NOTES: added after the Biolog update (PR #149); Gly-Glu_N Source

3730. Gly-Glu transport via proton symport (extracellular to cytosol) (reversible)
   H+ [cytoplasm] + Gly-Glu [cytoplasm] => H+ [extracellular] + Gly-Glu [extracellular]
   Genes: YC7A_SCHPO or YGDF_SCHPO or PTR2_SCHPO
   Note: NOTES: added after the Biolog update (PR #149); Gly-Glu_N Source

3731. 23cGMP transport via diffusion (extracellular to periplasm)
   2',3'-cyclic GMP [extracellular] => 2',3'-cyclic GMP [cytoplasm]
   Note: NOTES: added after the Biolog update (PR #149); seed:rxn07927;2',3'-cyclic GMP_P Source

3732. 23cGMP transport via diffusion (extracellular to periplasm) (reversible)
   2',3'-cyclic GMP [cytoplasm] => 2',3'-cyclic GMP [extracellular]
   Note: NOTES: added after the Biolog update (PR #149); seed:rxn07927;2',3'-cyclic GMP_P Source

3733. D-Glycerate 2-phosphate transport in/out via proton symport
   H+ [extracellular] + 2-phospho-D-glyceric acid [extracellular] => 2-phospho-D-glyceric acid [cytoplasm] + H+ [cytoplasm]
   Note: NOTES: added after the Biolog update (PR #149); seed:rxn05474;2-phospho-D-glyceric acid_P Source

3734. D-Glycerate 2-phosphate transport in/out via proton symport (reversible)
   2-phospho-D-glyceric acid [cytoplasm] + H+ [cytoplasm] => H+ [extracellular] + 2-phospho-D-glyceric acid [extracellular]
   Note: NOTES: added after the Biolog update (PR #149); seed:rxn05474;2-phospho-D-glyceric acid_P Source

3735. 3-Phospho-D-glycerate transport in/out via proton symport
   H+ [extracellular] + 3-phosphonato-D-glycerate(3-) [extracellular] => 3-phosphonato-D-glycerate(3-) [cytoplasm] + H+ [cytoplasm]
   Note: NOTES: added after the Biolog update (PR #149); seed:rxn05479;3-phosphonato-D-glycerate(3-)_P Source

3736. 3-Phospho-D-glycerate transport in/out via proton symport (reversible)
   3-phosphonato-D-glycerate(3-) [cytoplasm] + H+ [cytoplasm] => H+ [extracellular] + 3-phosphonato-D-glycerate(3-) [extracellular]
   Note: NOTES: added after the Biolog update (PR #149); seed:rxn05479;3-phosphonato-D-glycerate(3-)_P Source

3737. D-glucose 1-phosphate transport via diffusion
   D-glucose 1-phosphate [extracellular] => D-glucose 1-phosphate [cytoplasm]
   Note: NOTES: added after the Biolog update (PR #149); seed:rxn08545;D-glucose 1-phosphate_P Source

3738. D-glucose 1-phosphate transport via diffusion (reversible)
   D-glucose 1-phosphate [cytoplasm] => D-glucose 1-phosphate [extracellular]
   Note: NOTES: added after the Biolog update (PR #149); seed:rxn08545;D-glucose 1-phosphate_P Source

3739. carbamoyl phosphate nuclear transport via diffusion
   carbamoyl phosphate [extracellular] => carbamoyl phosphate [cytoplasm]
   Note: NOTES: added after the Biolog update (PR #149); seed:rxn09823;carbamoyl phosphate_P Source

3740. carbamoyl phosphate nuclear transport via diffusion (reversible)
   carbamoyl phosphate [cytoplasm] => carbamoyl phosphate [extracellular]
   Note: NOTES: added after the Biolog update (PR #149); seed:rxn09823;carbamoyl phosphate_P Source

3741. O-Phospho-L-serine transport in via proton symport
   H+ [extracellular] + 3-phospho-serine [extracellular] => 3-phospho-serine [cytoplasm] + H+ [cytoplasm]
   Note: NOTES: added after the Biolog update (PR #149); seed:rxn05640;3-phospho-serine_P Source

3742. O-Phospho-L-serine transport in via proton symport (reversible)
   3-phospho-serine [cytoplasm] + H+ [cytoplasm] => H+ [extracellular] + 3-phospho-serine [extracellular]
   Note: NOTES: added after the Biolog update (PR #149); seed:rxn05640;3-phospho-serine_P Source

3743. MAN1P transport in/out via proton symport
   H+ [extracellular] + D-mannose 1-phosphate [extracellular] => D-mannose 1-phosphate [cytoplasm] + H+ [cytoplasm]
   Note: NOTES: added after the Biolog update (PR #149); seed:rxn05609;D-mannose 1-phosphate_P Source

3744. MAN1P transport in/out via proton symport (reversible)
   D-mannose 1-phosphate [cytoplasm] + H+ [cytoplasm] => H+ [extracellular] + D-mannose 1-phosphate [extracellular]
   Note: NOTES: added after the Biolog update (PR #149); seed:rxn05609;D-mannose 1-phosphate_P Source

3745. Choline phosphate intracellular transport
   choline phosphate [extracellular] => choline phosphate [cytoplasm]
   Note: NOTES: added after the Biolog update (PR #149); bigg:CHOLPtg;choline phosphate_P Source

3746. Choline phosphate intracellular transport (reversible)
   choline phosphate [cytoplasm] => choline phosphate [extracellular]
   Note: NOTES: added after the Biolog update (PR #149); bigg:CHOLPtg;choline phosphate_P Source

3747. 23cAMP transport via diffusion (extracellular to periplasm)
   2',3'-cyclic AMP [extracellular] => 2',3'-cyclic AMP [cytoplasm]
   Note: NOTES: added after the Biolog update (PR #149); seed:rxn07925;2',3'-cyclic AMP_P Source

3748. 23cAMP transport via diffusion (extracellular to periplasm) (reversible)
   2',3'-cyclic AMP [cytoplasm] => 2',3'-cyclic AMP [extracellular]
   Note: NOTES: added after the Biolog update (PR #149); seed:rxn07925;2',3'-cyclic AMP_P Source

3749. Adenosine- 2'-Monophosphate transport in via proton symport
   H+ [extracellular] + adenosine 2'-phosphate [extracellular] => adenosine 2'-phosphate [cytoplasm] + H+ [cytoplasm]
   Note: NOTES: added after the Biolog update (PR #149); seed:rxn05721;CMP_P Source

3750. alkaline phosphatase, EC 3.1.3.-
   adenosine 2'-phosphate + H2O => adenosine + phosphate  (cytoplasm)
   Note: NOTES: added after the Biolog update (PR #149); rhea:37343;adenosine 2'-phosphate_P Source

3751. Adenosine- 2'-Monophosphate transport in via proton symport (reversible)
   adenosine 2'-phosphate [cytoplasm] + H+ [cytoplasm] => H+ [extracellular] + adenosine 2'-phosphate [extracellular]
   Note: NOTES: added after the Biolog update (PR #149); seed:rxn05721;CMP_P Source

3752. D-glucosamine transport via diffusion (extracellular to periplasm)
   D-Glucosamine [extracellular] => D-Glucosamine [cytoplasm]
   Note: NOTES: added after the Biolog update (PR #149); seed:rxn08593;D-Glucosamine_C Source

3753. D-glucosamine transport via diffusion (extracellular to periplasm) (reversible)
   D-Glucosamine [cytoplasm] => D-Glucosamine [extracellular]
   Note: NOTES: added after the Biolog update (PR #149); seed:rxn08593;D-Glucosamine_C Source

3754. 2-deoxy-D-ribose transport
   2-deoxy-D-ribose [extracellular] => 2-deoxy-D-ribose [cytoplasm]
   Genes: GHT8_SCHPO or GHT6_SCHPO or GHT2_SCHPO or GHT8_SCHPO or GHT7_SCHPO or GHT3_SCHPO or GHT3_SCHPO or GHT1_SCHPO
   Note: NOTES: added after the Biolog update (PR #149); 2-deoxy-D-ribose_C Source

3755. 2-deoxy-D-ribose transport (reversible)
   2-deoxy-D-ribose [cytoplasm] => 2-deoxy-D-ribose [extracellular]
   Genes: GHT8_SCHPO or GHT6_SCHPO or GHT2_SCHPO or GHT8_SCHPO or GHT7_SCHPO or GHT3_SCHPO or GHT3_SCHPO or GHT1_SCHPO
   Note: NOTES: added after the Biolog update (PR #149); 2-deoxy-D-ribose_C Source

3756. L-Citrulline transport in via proton symport
   H+ [extracellular] + L-citrulline [extracellular] => H+ [cytoplasm] + L-citrulline [cytoplasm]
   Genes: YI26_SCHPO or ISP5_SCHPO or AAT1_SCHPO or CAT1_SCHPO or YH81_SCHPO or YHE1_SCHPO or MEU22_SCHPO or CAT1_SCHPO
   Note: NOTES: added after the Biolog update (PR #149); seed:rxn05674;L-citrulline_N Source

3757. L-Citrulline transport in via proton symport (reversible)
   H+ [cytoplasm] + L-citrulline [cytoplasm] => H+ [extracellular] + L-citrulline [extracellular]
   Genes: YI26_SCHPO or ISP5_SCHPO or AAT1_SCHPO or CAT1_SCHPO or YH81_SCHPO or YHE1_SCHPO or MEU22_SCHPO or CAT1_SCHPO
   Note: NOTES: added after the Biolog update (PR #149); seed:rxn05674;L-citrulline_N Source

3758. Ala-Leu transport via proton symport (extracellular to cytosol)
   H+ [extracellular] + Ala-Leu [extracellular] => H+ [cytoplasm] + Ala-Leu [cytoplasm]
   Genes: YC7A_SCHPO or YGDF_SCHPO or PTR2_SCHPO
   Note: NOTES: added after the Biolog update (PR #149); Ala-Leu_N Source

3759. Ala-Leu transport via proton symport (cytosol to vacuole)
   H+ [cytoplasm] + Ala-Leu [cytoplasm] => H+ [vacuole] + Ala-Leu [vacuole]
   Note: NOTES: added after the Biolog update (PR #149); Ala-Leu_N Source

3760. Ala-Leu transport via proton symport (cytosol to vacuole) (reversible)
   H+ [vacuole] + Ala-Leu [vacuole] => H+ [cytoplasm] + Ala-Leu [cytoplasm]
   Note: NOTES: added after the Biolog update (PR #149); Ala-Leu_N Source

3761. Ala-Leu transport via proton symport (extracellular to cytosol) (reversible)
   H+ [cytoplasm] + Ala-Leu [cytoplasm] => H+ [extracellular] + Ala-Leu [extracellular]
   Genes: YC7A_SCHPO or YGDF_SCHPO or PTR2_SCHPO
   Note: NOTES: added after the Biolog update (PR #149); Ala-Leu_N Source

3762. L-alanylglycine transport via proton antiport
   H+ [extracellular] + Ala-Gly [extracellular] => H+ [cytoplasm] + Ala-Gly [cytoplasm]
   Genes: YC7A_SCHPO or YGDF_SCHPO or PTR2_SCHPO
   Note: NOTES: added after the Biolog update (PR #149); seed:rxn12625;Ala-Gly_N Source

3763. L-alanylglycine transport via proton antiport
   H+ [cytoplasm] + Ala-Gly [cytoplasm] => H+ [vacuole] + Ala-Gly [vacuole]
   Note: NOTES: added after the Biolog update (PR #149); seed:rxn12625;Ala-Gly_N Source

3764. L-alanylglycine transport via proton antiport (reversible)
   H+ [vacuole] + Ala-Gly [vacuole] => H+ [cytoplasm] + Ala-Gly [cytoplasm]
   Note: NOTES: added after the Biolog update (PR #149); seed:rxn12625;Ala-Gly_N Source

3765. L-alanylglycine transport via proton antiport (reversible)
   H+ [cytoplasm] + Ala-Gly [cytoplasm] => H+ [extracellular] + Ala-Gly [extracellular]
   Genes: YC7A_SCHPO or YGDF_SCHPO or PTR2_SCHPO
   Note: NOTES: added after the Biolog update (PR #149); seed:rxn12625;Ala-Gly_N Source

3766. N-acetyl-L-glutamate transport
   N-acetyl-L-glutamate [extracellular] => N-acetyl-L-glutamate [cytoplasm]
   Note: NOTES: added after the Biolog update (PR #149); N-acetyl-L-glutamate_N Source

3767. N-acetyl-L-glutamate transport
   N-acetyl-L-glutamate [cytoplasm] => N-acetyl-L-glutamate [mitochondrion]
   Note: NOTES: added after the Biolog update (PR #149); N-acetyl-L-glutamate_N Source

3768. N-acetyl-L-glutamate transport (reversible)
   N-acetyl-L-glutamate [mitochondrion] => N-acetyl-L-glutamate [cytoplasm]
   Note: NOTES: added after the Biolog update (PR #149); N-acetyl-L-glutamate_N Source

3769. N-acetyl-L-glutamate transport (reversible)
   N-acetyl-L-glutamate [cytoplasm] => N-acetyl-L-glutamate [extracellular]
   Note: NOTES: added after the Biolog update (PR #149); N-acetyl-L-glutamate_N Source

3770. Lipoamide transport via proton symport
   H+ [extracellular] + lipoamide [extracellular] => H+ [cytoplasm] + lipoamide [cytoplasm]
   Note: NOTES: added after the Biolog update (PR #149); seed:rxn12577;lipoamide_S Source

3771. Lipoamide transport via proton symport (reversible)
   H+ [cytoplasm] + lipoamide [cytoplasm] => H+ [extracellular] + lipoamide [extracellular]
   Note: NOTES: added after the Biolog update (PR #149); seed:rxn12577;lipoamide_S Source

3772. L-methionine S-oxide transport via diffusion (extracellular)
   L-Methionine S-oxide [extracellular] => L-Methionine S-oxide [cytoplasm]
   Note: NOTES: added after the Biolog update (PR #149); seed:rxn08915;L-Methionine S-oxide_S Source

3773. L-methionine S-oxide transport via diffusion (extracellular) (reversible)
   L-Methionine S-oxide [cytoplasm] => L-Methionine S-oxide [extracellular]
   Note: NOTES: added after the Biolog update (PR #149); seed:rxn08915;L-Methionine S-oxide_S Source

3774. palmitoyl-CoA hydrolase, EC 3.1.2.-, 3.1.2.2
   H2O + trans-2,cis-9-octadecadienoyl-CoA => CoA + H+ + (9Z,12Z)-octadecadienoate  (cytoplasm)
   Note: NOTES: metabolites observed in metabolomics data (PR #156)

3775. long-chain-fatty-acid---CoA ligase, EC 6.2.1.3
   ATP + CoA + (9Z,12Z)-octadecadienoate => AMP + diphosphate + trans-2,cis-9-octadecadienoyl-CoA  (cytoplasm)
   Note: NOTES: metabolites observed in metabolomics data (PR #156)

3776. Ca(2+) transport
   H+ [extracellular] + Ca(2+) [extracellular] => H+ [cytoplasm] + Ca(2+) [cytoplasm]
   Genes: PDT1_SCHPO
   Note: NOTES:added for BiomassUpdate (PR #174)

3777. Ca(2+) transport (reversible)
   H+ [cytoplasm] + Ca(2+) [cytoplasm] => H+ [extracellular] + Ca(2+) [extracellular]
   Genes: PDT1_SCHPO
   Note: NOTES:added for BiomassUpdate (PR #174)

3778. Cu2(+) transport
   H+ [extracellular] + Cu2(+) [extracellular] => H+ [cytoplasm] + Cu2(+) [cytoplasm]
   Genes: PDT1_SCHPO
   Note: NOTES:added for BiomassUpdate (PR #174)

3779. Cu2(+) transport (reversible)
   H+ [cytoplasm] + Cu2(+) [cytoplasm] => H+ [extracellular] + Cu2(+) [extracellular]
   Genes: PDT1_SCHPO
   Note: NOTES:added for BiomassUpdate (PR #174)

3780. 3-(4-hydroxyphenyl)pyruvate transport
   3-(4-hydroxyphenyl)pyruvate [cytoplasm] + H+ [cytoplasm] => 3-(4-hydroxyphenyl)pyruvate [peroxisome] + H+ [peroxisome]
   Note: NOTES: added after Gapfilling (PR #185); MNXR94845

3781. 3-(4-hydroxyphenyl)pyruvate transport (reversible)
   3-(4-hydroxyphenyl)pyruvate [peroxisome] + H+ [peroxisome] => 3-(4-hydroxyphenyl)pyruvate [cytoplasm] + H+ [cytoplasm]
   Note: NOTES: added after Gapfilling (PR #185); MNXR94845

3782. (R)-acetoin transport
   (R)-acetoin [cytoplasm] + H+ [cytoplasm] => H+ [nucleus] + (R)-acetoin [nucleus]
   Note: NOTES: added after Gapfilling (PR #185); MNXR95426

3783. (R)-acetoin transport (reversible)
   H+ [nucleus] + (R)-acetoin [nucleus] => (R)-acetoin [cytoplasm] + H+ [cytoplasm]
   Note: NOTES: added after Gapfilling (PR #185); MNXR95426

3784. acetyl-CoA:acetoin O-acetyltransferase, EC 2.3.1.190
   (R)-acetoin + CoA + NAD => acetaldehyde + acetyl-CoA + H+ + NADH  (cytoplasm)
   Note: NOTES: added after Gapfilling;

3785. TRANS-RXNAVI-26524.ce.brachyexp.ERYTHRITOL_ERYTHRITOL
   H+ [cytoplasm] + erythritol [cytoplasm] => H+ [extracellular] + erythritol [extracellular]
   Note: NOTES: added after Gapfilling;

3786. TRANS-RXNAVI-26524.ce.brachyexp.ERYTHRITOL_ERYTHRITOL (reversible)
   H+ [extracellular] + erythritol [extracellular] => H+ [cytoplasm] + erythritol [cytoplasm]
   Note: NOTES: added after Gapfilling;

3787. TRANS-RXN-24.cp
   H+ [cytoplasm] + lactose [cytoplasm] => H+ [extracellular] + lactose [extracellular]
   Note: NOTES: added after Gapfilling;

3788. TRANS-RXN-24.cp (reversible)
   H+ [extracellular] + lactose [extracellular] => H+ [cytoplasm] + lactose [cytoplasm]
   Note: NOTES: added after Gapfilling;

3789. D-gluconate:NADP+ 2-oxidoreductase, EC 1.1.1.215
   H+ + NADPH + 2-dehydro-D-gluconate => NADP(+) + D-gluconate  (cytoplasm)
   Note: NOTES: added after Gapfilling;

3790. 2-ketogluconate transporter
   H+ [cytoplasm] + 2-dehydro-D-gluconate [cytoplasm] => H+ [extracellular] + 2-dehydro-D-gluconate [extracellular]
   Note: NOTES: added after Gapfilling;

3791. 2-ketogluconate transporter (reversible)
   H+ [extracellular] + 2-dehydro-D-gluconate [extracellular] => H+ [cytoplasm] + 2-dehydro-D-gluconate [cytoplasm]
   Note: NOTES: added after Gapfilling;